Organism: Shigella dysenteriae Sd197. Proteins placed by automatic annotation (unreviewed entries).

Sub-pathway: L-homoserine from L-aspartate
Step 1 of 3: aspartate kinase (EC 2.7.2.4). Genes: lysC (SDY_4227, Q328X6)
  L-aspartate + ATP = 4-phospho-L-aspartate + ADP [RHEA:23776]
Step 1 of 3: aspartate kinase (EC 2.7.2.4); homoserine dehydrogenase (EC 1.1.1.3). Genes: metL (SDY_3775, Q32AD4), thrA (SDY_0002, Q32KB6)
  L-aspartate + ATP = 4-phospho-L-aspartate + ADP [RHEA:23776]
  L-homoserine + NAD(+) = L-aspartate 4-semialdehyde + NADH + H(+) [RHEA:15757]
  L-homoserine + NADP(+) = L-aspartate 4-semialdehyde + NADPH + H(+) [RHEA:15761]
Step 2 of 3: aspartate-semialdehyde dehydrogenase (EC 1.2.1.11). Genes: asd (SDY_3579, Q32AV2)
  L-aspartate 4-semialdehyde + phosphate + NADP(+) = 4-phospho-L-aspartate + NADPH + H(+) [RHEA:24284]

Sub-pathway: L-methionine from L-homocysteine (MetH route)
Step 1 of 1: methionine synthase (EC 2.1.1.13). Genes: metH (SDY_4322, Q328N9)
  (6S)-5-methyl-5,6,7,8-tetrahydrofolate + L-homocysteine = (6S)-5,6,7,8-tetrahydrofolate + L-methionine [RHEA:11172]

Pathway: L-methionine biosynthesis via de novo pathway (amino-acid biosynthesis) in Shigella dysenteriae Sd197.
